Protein glycosylation in Hyaloperonospora arabidopsidis Emoy2

Class: Protein modification. Proteins placed by automatic annotation (unreviewed entries).

Member: UDP-N-acetylglucosamine--dolichyl-phosphate N-acetylglucosaminephosphotransferase (EC 2.7.8.15). Genes: HpaG811039 (M4BWY8)
  a di-trans,poly-cis-dolichyl phosphate + UDP-N-acetyl-alpha-D-glucosamine = an N-acetyl-alpha-D-glucosaminyl-diphospho-di-trans,poly-cis-dolichol + UMP [RHEA:13289]
Member: dolichyldiphosphatase (EC 3.6.1.43). Genes: HpaG810201 (M4BUL3)
  a di-trans,poly-cis-dolichyl diphosphate + H2O = a di-trans,poly-cis-dolichyl phosphate + phosphate + H(+) [RHEA:14385]
Member: dolichyl-phosphate beta-D-mannosyltransferase (EC 2.4.1.83). Genes: HpaG802234 (M4B7I2)
  a di-trans,poly-cis-dolichyl phosphate + GDP-alpha-D-mannose = a di-trans,poly-cis-dolichyl beta-D-mannosyl phosphate + GDP [RHEA:21184]
Member: dolichyl-diphosphooligosaccharide--protein glycotransferase (EC 2.4.99.18). Genes: HpaG803115 (M4BA05), HpaG809439 (M4BSK5)
  a di-trans,poly-cis-dolichyl diphosphooligosaccharide + L-asparaginyl-[protein] = N(4)-(oligosaccharide-(1->4)-N-acetyl-beta-D-glucosaminyl-(1->4)-N-acetyl-beta-D-glucosaminyl)-L-asparaginyl-[protein] + a di-trans,poly-cis-dolichyl diphosphate + H(+) [RHEA:22980]
Member: GDP-Man:Man2GlcNAc2-PP-dolichol alpha-1,6-mannosyltransferase (EC 2.4.1.257); GDP-Man:Man1GlcNAc2-PP-dolichol alpha-1,3-mannosyltransferase (EC 2.4.1.132). Genes: HpaG806997 (M4BKR4), HpaG806998 (M4BKR5)
  an alpha-D-Man-(1->3)-beta-D-Man-(1->4)-beta-D-GlcNAc-(1->4)-alpha-D-GlcNAc-diphospho-di-trans,poly-cis-dolichol + GDP-alpha-D-mannose = an alpha-D-Man-(1->3)-[alpha-D-Man-(1->6)]-beta-D-Man-(1->4)-beta-D-GlcNAc-(1->4)-alpha-D-GlcNAc-diphospho-di-trans,poly-cis-dolichol + GDP + H(+) [RHEA:29519]
  a beta-D-Man-(1->4)-beta-D-GlcNAc-(1->4)-alpha-D-GlcNAc-diphospho-di-trans,poly-cis-dolichol + GDP-alpha-D-mannose = an alpha-D-Man-(1->3)-beta-D-Man-(1->4)-beta-D-GlcNAc-(1->4)-alpha-D-GlcNAc-diphospho-di-trans,poly-cis-dolichol + GDP + H(+) [RHEA:29515]
Member: GDP-Man:Man3GlcNAc2-PP-dolichol alpha-1,2-mannosyltransferase (EC 2.4.1.131). Genes: HpaG806524 (M4BJE7)
  an alpha-D-Man-(1->3)-[alpha-D-Man-(1->6)]-beta-D-Man-(1->4)-beta-D-GlcNAc-(1->4)-alpha-D-GlcNAc-diphospho-di-trans,poly-cis-dolichol + 2 GDP-alpha-D-mannose = an alpha-D-Man-(1->2)-alpha-D-Man-(1->2)-alpha-D-Man-(1->3)-[alpha-D-Man-(1->6)]-beta-D-Man-(1->4)-beta-D-GlcNAc-(1->4)-alpha-D-GlcNAc-diphospho-di-trans,poly-cis-dolichol + 2 GDP + 2 H(+) [RHEA:29523]
Member: dolichyl-P-Man:Man7GlcNAc2-PP-dolichol alpha-1,6-mannosyltransferase (EC 2.4.1.260). Genes: HpaG808293 (M4BPF4)
  an alpha-D-Man-(1->2)-alpha-D-Man-(1->2)-alpha-D-Man-(1->3)-[alpha-D-Man-(1->2)-alpha-D-Man-(1->3)-alpha-D-Man-(1->6)]-beta-D-Man-(1->4)-beta-D-GlcNAc-(1->4)-alpha-D-GlcNAc-diphospho-di-trans,poly-cis-dolichol + a di-trans,poly-cis-dolichyl beta-D-mannosyl phosphate = an alpha-D-Man-(1->2)-alpha-D-Man-(1->2)-alpha-D-Man-(1->3)-[alpha-D-Man-(1->2)-alpha-D-Man-(1->3)-[alpha-D-Man-(1->6)]-alpha-D-Man-(1->6)]-beta-D-Man-(1->4)-beta-D-GlcNAc-(1->4)-alpha-D-GlcNAc-diphospho-di-trans,poly-cis-dolichol + a di-trans,poly-cis-dolichyl phosphate + H(+) [RHEA:29535]
Other members. Genes: HpaG800260 (M4B1W3), HpaG801816 (M4B6B5), HpaG802648 (M4B8P1), HpaG802722 (M4B8W5), HpaG802723 (M4B8W6), HpaG803440 (M4BAX9), HpaG804545 (M4BE27), HpaG810195 (M4BUK7), HpaG810247 (M4BUQ8), HpaG811648 (M4BYK0), HpaG814266 (M4C591)
